Sucrose metabolism in Lactobacillus johnsonii N6.2

Class: Glycan biosynthesis. Proteins placed by automatic annotation (unreviewed entries).

Other members. Genes: T285_08610 (A0A7D9N8C1)
